Prephenate biosynthesis in Pseudoduganella armeniaca

Class: Metabolic intermediate biosynthesis. Proteins placed by automatic annotation (unreviewed entries).

Sub-pathway: prephenate from chorismate
Step 1 of 1: chorismate mutase (EC 5.4.99.5); prephenate dehydratase (EC 4.2.1.51). Genes: C9I28_09285 (A0A2R4C8F4)
  chorismate = prephenate [RHEA:13897]
  prephenate + H(+) = 3-phenylpyruvate + CO2 + H2O [RHEA:21648]
